Organism: Cinara cedri. Proteins placed by automatic annotation (unreviewed entries).

Sub-pathway: N-acetyl-alpha-D-glucosamine 1-phosphate from alpha-D-glucosamine 6-phosphate (route I)
Step 1 of 2: glucosamine-phosphate N-acetyltransferase (EC 2.3.1.4). Genes: CINCED_3A006293 (A0A5E4NMA8)
  D-glucosamine 6-phosphate + acetyl-CoA = N-acetyl-D-glucosamine 6-phosphate + CoA + H(+) [RHEA:10292]
Step 2 of 2: phosphoacetylglucosamine mutase (EC 5.4.2.3). Genes: CINCED_3A005134 (A0A5E4MFU7)
  N-acetyl-alpha-D-glucosamine 1-phosphate = N-acetyl-D-glucosamine 6-phosphate [RHEA:23804]

Sub-pathway: alpha-D-glucosamine 6-phosphate from D-fructose 6-phosphate
Step 1 of 1: glutamine--fructose-6-phosphate transaminase (isomerizing) (EC 2.6.1.16). Genes: CINCED_3A007473 (A0A5E4MXL8)
  D-fructose 6-phosphate + L-glutamine = D-glucosamine 6-phosphate + L-glutamate [RHEA:13237]

Pathway: UDP-N-acetyl-alpha-D-glucosamine biosynthesis (nucleotide-sugar biosynthesis) in Cinara cedri.
